# Cytoskeleton in muscle cells - Durio zibethinus (durian)
KEGG pathway dzi04820
Organism: Durio zibethinus (durian) (Eukaryotes > Plants > Eudicots > Mallow family)
Genes are placed on KEGG's reference pathway by orthology. The organism may not use every step.
Class: Cellular Processes > Cell motility

[Genes]
  111294387: AMP deaminase-like isoform X1 [K01490; EC 3.5.4.6]
  111296063: AMP deaminase-like isoform X1 [K01490; EC 3.5.4.6]
  111312067: AMP deaminase isoform X1 [K01490; EC 3.5.4.6]
  111317806: probable AMP deaminase isoform X1 [K01490; EC 3.5.4.6]
  111285314: cytosolic enolase 3-like [K01689; EC 4.2.1.11]
  ENO1 (111289713): enolase 1, chloroplastic isoform X1 [K01689; EC 4.2.1.11]
  111290728: enolase [K01689; EC 4.2.1.11]
  111296671: enolase-like [K01689; EC 4.2.1.11]
  111302132: cytosolic enolase 3-like [K01689; EC 4.2.1.11]
  111311761: enolase [K01689; EC 4.2.1.11]
  111277626: LIM domain-containing protein WLIM1 [K09377]
  111282307: LIM domain-containing protein WLIM1-like [K09377]
  111283098: LIM domain-containing protein WLIM1-like [K09377]
  111291150: LIM domain-containing protein WLIM1-like [K09377]
  111295568: LIM domain-containing protein WLIM2b [K09377]
  111295739: LIM domain-containing protein WLIM1-like [K09377]
  111308319: LIM domain-containing protein WLIM1-like [K09377]
  111310158: LIM domain-containing protein WLIM2b-like isoform X1 [K09377]
  111312543: LIM domain-containing protein WLIM1-like [K09377]
  CPA (111277325): LOW QUALITY PROTEIN: F-actin-capping protein subunit alpha [K10364]
  111296630: F-actin-capping protein subunit alpha-like [K10364]
  CPB (111312205): probable F-actin-capping protein subunit beta isoform X1 [K10365]
  111294742: SUN domain-containing protein 1-like [K19347]
